Organism: Faunimonas pinastri. Proteins placed by automatic annotation (unreviewed entries).

Member: phosphogluconate dehydratase (EC 4.2.1.12). Genes: edd (SAMN05216548_11259, A0A1H9LXK2)
  6-phospho-D-gluconate = 2-dehydro-3-deoxy-6-phospho-D-gluconate + H2O [RHEA:17277]

Pathway: Entner-Doudoroff pathway (carbohydrate metabolism) in Faunimonas pinastri.
